Pathway: Integrated stress response (ISR) signaling pathway - Staphylothermus marinus
KEGG pathway smr04156
Organism: Staphylothermus marinus (Prokaryotes > Archaea > Thermoproteota > Staphylothermus)
Derived from the reference map by orthology, which does not show that the pathway is active here.
Class: Cellular Processes > Cell growth and death

Genes:
- Smar_0643: translation initiation factor 2 subunit alpha (aeIF-2a) [K03237]
- Smar_1102: translation initiation factor 2 subunit beta (aeIF-2b) [K03238]
- Smar_0831: translation initiation factor 2 subunit gamma (aeIF-2g) [K03242]
- Smar_1358: initiation factor 2B related [K03680]
- Smar_R0024: tRNA-Met [K14230]
- Smar_R0036: tRNA-Met [K14230]
- Smar_0907: thermosome subunit [K04077; EC 5.6.1.7]
- Smar_1268: thermosome subunit [K04077; EC 5.6.1.7]
